# Hormone signaling - Triticum dicoccoides (wild emmer wheat)
KEGG pathway tdc04081
Organism: Triticum dicoccoides (wild emmer wheat) (Eukaryotes > Plants > Monocots > Grass family)
The steps and any description are KEGG's general ones. This genome's genes are matched to them by orthology.
Class: Environmental Information Processing > Signaling molecules and interaction

[Genes]
  119287109: guanine nucleotide-binding protein subunit beta [K04536]
  119294600: guanine nucleotide-binding protein subunit beta-like [K04536]
  119349400: prolactin-releasing peptide [K05269]
  119367673: erythropoietin [K05437]
  119285002: heptahelical transmembrane protein ADIPOR3-like isoform X1 [K07297]
  119300631: heptahelical transmembrane protein 4-like [K07297]
  119360176: heptahelical transmembrane protein 4-like [K07297]
  119294077: solute carrier family 40 member 1-like [K14685]
  119298376: solute carrier family 40 member 1-like [K14685]
  119332673: solute carrier family 40 member 1-like [K14685]
  119335559: solute carrier family 40 member 1-like isoform X1 [K14685]
